L-threonine biosynthesis in Achromobacter anxifer

Class: Amino-acid biosynthesis. Proteins placed by automatic annotation (unreviewed entries).

Sub-pathway: L-threonine from L-aspartate
Step 1 of 5: aspartate kinase (EC 2.7.2.4). Genes: LMG26858_01812 (A0A6S7CKP1)
  L-aspartate + ATP = 4-phospho-L-aspartate + ADP [RHEA:23776]
Step 2 of 5: aspartate-semialdehyde dehydrogenase (EC 1.2.1.11). Genes: asd (LMG26858_04760, A0A6S7EIB0)
  L-aspartate 4-semialdehyde + phosphate + NADP(+) = 4-phospho-L-aspartate + NADPH + H(+) [RHEA:24284]
Step 4 of 5: homoserine kinase (EC 2.7.1.39). Genes: thrB (LMG26858_02528, A0A6S7CVA0)
  L-homoserine + ATP = O-phospho-L-homoserine + ADP + H(+) [RHEA:13985]

Not placed at a step:
Other members. Genes: hom (LMG26858_03494, A0A6S7DXZ0)
